A KEGG organism pathway
Organism: Globicephala melas (long-finned pilot whale) (Eukaryotes > Animals > Mammals > Artiodactyla)
Derived from the reference map by orthology, which does not show that the pathway is active here.

Reactions:
2-Aminoethylphosphonate => CMP-2-aminoethylphosphonate. CTP + 2-Aminoethylphosphonate <=> Diphosphate + CMP-2-aminoethylphosphonate (R04247, EC 2.7.7.14). Catalysed by ethanolamine-phosphate cytidylyltransferase: PCYT2 (115845345).
CMP-2-aminoethylphosphonate => Diacylglyceryl-2-aminoethylphosphonate. CMP-2-aminoethylphosphonate + 1,2-Diacyl-sn-glycerol <=> CMP + Diacylglyceryl-2-aminoethylphosphonate (R04920, EC 2.7.8.1). Catalysed by ethanolaminephosphotransferase: SELENOI (115854238); choline/ethanolamine phosphotransferase: CEPT1 (115859723).
N-Trimethyl-2-aminoethylphosphonate => CMP-N-trimethyl-2-aminoethylphosphonate. CTP + N-Trimethyl-2-aminoethylphosphonate <=> Diphosphate + CMP-N-trimethyl-2-aminoethylphosphonate (R02590, EC 2.7.7.15). Catalysed by choline-phosphate cytidylyltransferase: PCYT1B (115849729), PCYT1A (115854881).
CMP-N-trimethyl-2-aminoethylphosphonate => Diacylglyceryl-N-trimethyl-2-aminoethylphosphonate. CMP-N-trimethyl-2-aminoethylphosphonate + 1,2-Diacyl-sn-glycerol <=> CMP + Diacylglyceryl-N-trimethyl-2-aminoethylphosphonate (R04922, EC 2.7.8.2). Catalysed by diacylglycerol cholinephosphotransferase: CHPT1 (115852946); choline/ethanolamine phosphotransferase: CEPT1.

The pathway described above: Phosphonate and phosphinate metabolism - Globicephala melas (long-finned pilot whale)
KEGG pathway gmf00440
Class: Metabolism > Metabolism of other amino acids
